Pathway: Biosynthesis of unsaturated fatty acids - Methylosinus sp. C49
KEGG pathway mecq01040
Organism: Methylosinus sp. C49 (Prokaryotes > Bacteria > Alphaproteobacteria > Methylosinus)
The steps and any description are KEGG's general ones. This genome's genes are matched to them by orthology.
Class: Metabolism > Lipid metabolism

Reactions
- Palmitoyl-CoA => Hexadecanoic acid. Palmitoyl-CoA + H2O <=> CoA + Hexadecanoic acid (R01274, EC 3.1.2.2, 3.1.2.20, 3.1.2.-). Catalysed by acyl-CoA thioesterase I: MSC49_22840, MSC49_23720; acyl-CoA thioesterase II: MSC49_30720.
